L-methionine biosynthesis via salvage pathway in Fibroporia radiculosa

Class: Amino-acid biosynthesis. Proteins placed by automatic annotation (unreviewed entries).

Sub-pathway: S-methyl-5-thio-alpha-D-ribose 1-phosphate from S-methyl-5'-thioadenosine (phosphorylase route)
Step 1 of 1: S-methyl-5'-thioadenosine phosphorylase (EC 2.4.2.28). Genes: FIBRA_07962 (J4GVX5)
  S-methyl-5'-thioadenosine + phosphate = 5-(methylsulfanyl)-alpha-D-ribose 1-phosphate + adenine [RHEA:11852]

Sub-pathway: L-methionine from S-methyl-5-thio-alpha-D-ribose 1-phosphate
Step 1 of 6: S-methyl-5-thioribose-1-phosphate isomerase (EC 5.3.1.23). Genes: MRI1 (FIBRA_03556, J4HW21)
  5-(methylsulfanyl)-alpha-D-ribose 1-phosphate = 5-(methylsulfanyl)-D-ribulose 1-phosphate [RHEA:19989]
Step 5 of 6: acireductone dioxygenase (Ni(2+)-requiring) (EC 1.13.11.53); acireductone dioxygenase (Fe(2+)-requiring) (EC 1.13.11.54). Genes: ADI1 (FIBRA_00372, J4HRI3)
  1,2-dihydroxy-5-(methylsulfanyl)pent-1-en-3-one + O2 = 3-(methylsulfanyl)propanoate + CO + formate + 2 H(+) [RHEA:14161]
  1,2-dihydroxy-5-(methylsulfanyl)pent-1-en-3-one + O2 = 4-methylsulfanyl-2-oxobutanoate + formate + 2 H(+) [RHEA:24504]
